# Pyrimidine metabolism - Thermomonas carbonis
KEGG pathway tcn00240
Organism: Thermomonas carbonis (Prokaryotes > Bacteria > other Gammaproteobacteria > Thermomonas)
Projected from a reference pathway through KEGG orthologs, so not all of it need apply to this organism.
Class: Metabolism > Nucleotide metabolism

Pyrimidine deoxyribonucleotide biosynthesis, UDP => dTTP (module M00938, complete in this genome):
(1) UDP => dUDP. dUDP + Thioredoxin disulfide + H2O <=> Thioredoxin + UDP (R02018, EC 1.17.4.1). Catalysed by ribonucleoside-diphosphate reductase alpha chain: H9L16_13735; ribonucleoside-diphosphate reductase beta chain: H9L16_13730.
(2) dUDP <=> dUTP. ATP + dUDP <=> ADP + dUTP (R02331, EC 2.7.4.6). Catalysed by nucleoside-diphosphate kinase: ndk (H9L16_13470).
(3) dUTP => dUMP. dUTP + H2O <=> dUMP + Diphosphate (R02100, EC 3.6.1.23). Catalysed by dUTP diphosphatase: dut (H9L16_03990).
(4) dUMP => dTMP. dUMP + 5,10-Methylenetetrahydrofolate <=> Dihydrofolate + dTMP (R02101, EC 2.1.1.45). Catalysed by thymidylate synthase: H9L16_08745.
(5) dTMP => dTDP. ATP + dTMP <=> ADP + dTDP (R02094, EC 2.7.4.9). Catalysed by dTMP kinase: H9L16_10735.
(6) dTDP <=> dTTP. ATP + dTDP <=> ADP + dTTP (R02093, EC 2.7.4.6). Catalysed by nucleoside-diphosphate kinase: ndk.

Pyrimidine ribonucleotide biosynthesis, UMP => UDP/UTP,CDP/CTP (module M00052, complete in this genome):
(1) UMP <=> UDP. ATP + UMP <=> ADP + UDP (R00158, EC 2.7.4.22). Catalysed by uridylate kinase: H9L16_00200.
(2) UDP <=> UTP. ATP + UDP <=> ADP + UTP (R00156, EC 2.7.4.6). Catalysed by nucleoside-diphosphate kinase: ndk.
(3) UTP => CTP. ATP + UTP + Ammonia <=> ADP + Orthophosphate + CTP (R00571, EC 6.3.4.2). Catalysed by CTP synthase: H9L16_09920. Alternatively: ATP + UTP + L-Glutamine + H2O <=> ADP + Orthophosphate + CTP + L-Glutamate (R00573, EC 6.3.4.2). Catalysed by CTP synthase: H9L16_09920.
(4) CTP <=> CDP. ATP + CDP <=> ADP + CTP (R00570, EC 2.7.4.6). Catalysed by nucleoside-diphosphate kinase: ndk.

Deoxyribonucleotide biosynthesis, ADP/GDP/CDP/UDP => dATP/dGTP/dCTP/dUTP (module M00053, complete in this genome):
(1) ADP => dADP. dADP + Thioredoxin disulfide + H2O <=> Thioredoxin + ADP (R02017, EC 1.17.4.1). Catalysed by ribonucleoside-diphosphate reductase alpha chain: H9L16_13735; ribonucleoside-diphosphate reductase beta chain: H9L16_13730.
(2) dADP => dATP. ATP + dADP <=> ADP + dATP (R01137, EC 2.7.4.6). Catalysed by nucleoside-diphosphate kinase: ndk.
(3) New starting compound: GDP => dGDP. dGDP + Thioredoxin disulfide + H2O <=> GDP + Thioredoxin (R02019, EC 1.17.4.1). Catalysed by ribonucleoside-diphosphate reductase alpha chain: H9L16_13735; ribonucleoside-diphosphate reductase beta chain: H9L16_13730.
(4) dGDP => dGTP. ATP + dGDP <=> ADP + dGTP (R01857, EC 2.7.4.6). Catalysed by nucleoside-diphosphate kinase: ndk.
(5) New starting compound: CDP => dCDP. dCDP + Thioredoxin disulfide + H2O <=> Thioredoxin + CDP (R02024, EC 1.17.4.1). Catalysed by ribonucleoside-diphosphate reductase alpha chain: H9L16_13735; ribonucleoside-diphosphate reductase beta chain: H9L16_13730.
(6) dCDP <=> dCTP. ATP + dCDP <=> ADP + dCTP (R02326, EC 2.7.4.6). Catalysed by nucleoside-diphosphate kinase: ndk.
(7) New starting compound: UDP => dUDP. Reaction R02018 (H9L16_13735, H9L16_13730), as in step 1 of module M00938.
(8) dUDP <=> dUTP. Reaction R02331 (ndk), as in step 2 of module M00938.

De novo pyrimidine biosynthesis, glutamine (+ PRPP) => UMP (module M00051, partly present):
(1) L-Glutamine => Carbamoyl phosphate. 2 ATP + L-Glutamine + HCO3- + H2O <=> 2 ADP + Orthophosphate + L-Glutamate + Carbamoyl phosphate (R00575, EC 6.3.5.5). Catalysed by carbamoyl-phosphate synthase large subunit: carB (H9L16_12915); carbamoyl-phosphate synthase small subunit: carA (H9L16_12910).
(2) Carbamoyl phosphate => N-Carbamoyl-L-aspartate. Carbamoyl phosphate + L-Aspartate <=> Orthophosphate + N-Carbamoyl-L-aspartate (R01397, EC 2.1.3.2). Catalysed by aspartate carbamoyltransferase catalytic subunit: H9L16_01500.
(3) N-Carbamoyl-L-aspartate <=> (S)-Dihydroorotate. (S)-Dihydroorotate + H2O <=> N-Carbamoyl-L-aspartate (R01993, EC 3.5.2.3). Catalysed by dihydroorotase: H9L16_14885.
(4) (S)-Dihydroorotate <=> Orotate. (S)-Dihydroorotate + Quinone <=> Orotate + Hydroquinone (R01868, EC 1.3.5.2). Catalysed by dihydroorotate dehydrogenase: H9L16_10915.
(5) Orotate + 5-Phospho-alpha-D-ribose 1-diphosphate <=> Orotidine 5'-phosphate. Orotidine 5'-phosphate + Diphosphate <=> Orotate + 5-Phospho-alpha-D-ribose 1-diphosphate (R01870, EC 2.4.2.10). Catalysed by orotate phosphoribosyltransferase: pyrE (H9L16_03975).
(6) Orotidine 5'-phosphate => UMP. Orotidine 5'-phosphate <=> UMP + CO2 (R00965, EC 4.1.1.23). Catalysed by orotidine-5'-phosphate decarboxylase: pyrF (H9L16_07870).

Further reactions:
  3-Oxopropanoate => 3-Hydroxypropanoate. 3-Hydroxypropanoate + NADP+ <=> 3-Oxopropanoate + NADPH + H+ (R09289, EC 1.1.1.-). Catalysed by 3-hydroxypropanoate dehydrogenase: H9L16_02720.
  Uracil => UMP. UMP + Diphosphate <=> Uracil + 5-Phospho-alpha-D-ribose 1-diphosphate (R00966, EC 2.4.2.9). Catalysed by uracil phosphoribosyltransferase: upp (H9L16_00840).
  UMP => Uridine. UMP + H2O <=> Uridine + Orthophosphate (R00963, EC 3.1.3.5). Catalysed by 5'-nucleotidase: H9L16_11970, H9L16_12705; 5'/3'-nucleotidase: surE (H9L16_09960).
  UMP => Uracil. UMP + H2O <=> Uracil + D-Ribose 5-phosphate (R12955, EC 3.2.2.10). Catalysed by pyrimidine/purine-5'-nucleotide nucleosidase: H9L16_00560.
  dUMP => dUDP. ATP + dUMP <=> ADP + dUDP (R02098, EC 2.7.4.9). Catalysed by dTMP kinase: H9L16_10735.
  dUMP => Deoxyuridine. dUMP + H2O <=> Deoxyuridine + Orthophosphate (R02102, EC 3.1.3.5). Catalysed by 5'-nucleotidase: H9L16_11970, H9L16_12705; 5'/3'-nucleotidase: surE.
  Deoxyuridine => dUMP. ATP + Deoxyuridine <=> ADP + dUMP (R02099, EC 2.7.1.21). Catalysed by thymidine kinase: H9L16_04750.
  dTMP => Thymidine. dTMP + H2O <=> Thymidine + Orthophosphate (R01569, EC 3.1.3.5). Catalysed by 5'-nucleotidase: H9L16_11970, H9L16_12705; 5'/3'-nucleotidase: surE.
  Thymidine => dTMP. ATP + Thymidine <=> ADP + dTMP (R01567, EC 2.7.1.21). Catalysed by thymidine kinase: H9L16_04750.
  dTMP => Thymine. dTMP + H2O <=> Thymine + 2-Deoxy-D-ribose 1-phosphate (R12956, EC 3.2.2.10). Catalysed by pyrimidine/purine-5'-nucleotide nucleosidase: H9L16_00560.
  dTTP => dTMP. dTTP + H2O <=> dTMP + Diphosphate (R11323, EC 3.6.1.9, 3.6.1.-). Catalysed by nucleoside triphosphate diphosphatase: mazG (H9L16_08675); nucleoside triphosphate pyrophosphatase: maf (H9L16_00350).
  UTP => UMP. UTP + H2O <=> UMP + Diphosphate (R00662, EC 3.6.1.9, 3.6.1.-). Catalysed by nucleoside triphosphate diphosphatase: mazG; nucleoside triphosphate pyrophosphatase: maf.
  CTP => CMP. CTP + H2O <=> CMP + Diphosphate (R00515, EC 3.6.1.9, 3.6.1.-). Catalysed by nucleoside triphosphate diphosphatase: mazG; nucleoside triphosphate pyrophosphatase: maf.
  CMP => Cytosine. CMP + H2O <=> Cytosine + D-Ribose 5-phosphate (R00510, EC 3.2.2.10). Catalysed by pyrimidine/purine-5'-nucleotide nucleosidase: H9L16_00560.
  CMP => Cytidine. CMP + H2O <=> Cytidine + Orthophosphate (R00511, EC 3.1.3.5). Catalysed by 5'-nucleotidase: H9L16_11970, H9L16_12705; 5'/3'-nucleotidase: surE.
  CMP <=> CDP. ATP + CMP <=> ADP + CDP (R00512, EC 2.7.4.25). Catalysed by CMP/dCMP kinase: H9L16_13525.
  dCMP => Deoxycytidine. dCMP + H2O <=> Deoxycytidine + Orthophosphate (R01664, EC 3.1.3.5). Catalysed by 5'-nucleotidase: H9L16_11970, H9L16_12705; 5'/3'-nucleotidase: surE.
  dCMP <=> dCDP. ATP + dCMP <=> ADP + dCDP (R01665, EC 2.7.4.25). Catalysed by CMP/dCMP kinase: H9L16_13525.
  2'-Deoxy-5-hydroxymethylcytidine-5'-diphosphate => 2'-Deoxy-5-hydroxymethylcytidine-5'-triphosphate. 2'-Deoxy-5-hydroxymethylcytidine-5'-diphosphate + ATP <=> 2'-Deoxy-5-hydroxymethylcytidine-5'-triphosphate + ADP (R00139, EC 2.7.4.6). Catalysed by nucleoside-diphosphate kinase: ndk.
  dCTP => dUTP. dCTP + H2O <=> dUTP + Ammonia (R02325, EC 3.5.4.13). Catalysed by dCTP deaminase: H9L16_15230.
  3'-UMP => Uridine. 3'-UMP + H2O <=> Uridine + Orthophosphate (R01877, EC 3.1.3.6). Catalysed by 5'/3'-nucleotidase: surE.
  3'-CMP => Cytidine. 3'-CMP + H2O <=> Cytidine + Orthophosphate (R02370, EC 3.1.3.6). Catalysed by 5'/3'-nucleotidase: surE.

Modules complete in this genome:
  Pyrimidine ribonucleotide biosynthesis, UMP => UDP/UTP,CDP/CTP (M00052)
  Deoxyribonucleotide biosynthesis, ADP/GDP/CDP/UDP => dATP/dGTP/dCTP/dUTP (M00053)
  Pyrimidine deoxyribonucleotide biosynthesis, UDP => dTTP (M00938)
